D-Glutamine and D-glutamate metabolism in Trichinella spiralis
Subsystem of Path2Models BMID000000140484, a genome-scale metabolic model of Trichinella spiralis. It holds 4 reactions and 4 genes.
The model assigns no subsystems; reactions are grouped by the KEGG pathway of their KEGG reaction, so a group may be only a fragment of its pathway. Arrows are two-way because the pipeline did not curate directions.

1. L-Glutamine amidohydrolase (MNXR32746_i), EC 1.4.1.13, 1.4.7.1, 3.5.1.2, 3.5.1.38, 4.3.3.6, 6.3.5.4, 6.3.5.5
   H2O + L-glutamine zwitterion ⇌ NH4(+) + L-glutamate  (intracellular)
   Genes: Tsp_04399 or Tsp_04186

2. L-glutamate:NAD+ oxidoreductase (deaminating) (MNXR32818_i), EC 1.4.1.2, 1.4.1.3, 1.4.1.4
   H2O + NAD(+) + L-glutamate ⇌ H(+) + NADH(2-) + NH4(+) + 2-oxoglutarate  (intracellular)
   Genes: Tsp_05896 or Tsp_01351

3. L-Glutamate:NADP+ oxidoreductase (deaminating) (MNXR33333_i), EC 1.4.1.13, 1.4.1.2, 1.4.1.3, 1.4.1.4
   H2O + NADP(+) + L-glutamate ⇌ H(+) + NH4(+) + 2-oxoglutarate + NADPH  (intracellular)
   Genes: Tsp_05896 or Tsp_01351

4. D-Glutamine amidohydrolase (MNXR6613_i), EC 3.5.1.2, 3.5.1.35, 3.5.1.38
   NH4(+) + D-glutamate ⇌ D-glutamine + H2O  (intracellular)
   Genes: Tsp_04399

Genes: Tsp_05896, Tsp_01351, Tsp_04399, Tsp_04186